Glycerolipid metabolism in Myotis myotis

Class: Lipid metabolism. Proteins placed by automatic annotation (unreviewed entries).

Member: diacylglycerol kinase (ATP) (EC 2.7.1.107). Genes: mMyoMyo1_003839 (A0A7J7T4P4), mMyoMyo1_003843 (A0A7J7YDU4), mMyoMyo1_003841 (A0A7J7Z1U3)
  a 1,2-diacyl-sn-glycerol + ATP = a 1,2-diacyl-sn-glycero-3-phosphate + ADP + H(+) [RHEA:10272]
  1,2-di-(9Z-octadecenoyl)-sn-glycerol + ATP = 1,2-di-(9Z-octadecenoyl)-sn-glycero-3-phosphate + ADP + H(+) [RHEA:40327]
Member: diacylglycerol kinase (ATP) (EC 2.7.1.107); ceramide kinase (EC 2.7.1.138); acylglycerol kinase (EC 2.7.1.94). Genes: mMyoMyo1_000443 (A0A7J7V1S9)
  a 1,2-diacyl-sn-glycerol + ATP = a 1,2-diacyl-sn-glycero-3-phosphate + ADP + H(+) [RHEA:10272]
  1,2-di-(9Z-octadecenoyl)-sn-glycerol + ATP = 1,2-di-(9Z-octadecenoyl)-sn-glycero-3-phosphate + ADP + H(+) [RHEA:40327]
  an N-acylsphing-4-enine + ATP = an N-acylsphing-4-enine 1-phosphate + ADP + H(+) [RHEA:17929]
  a 1-acyl-sn-glycerol + ATP = a 1-acyl-sn-glycero-3-phosphate + ADP + H(+) [RHEA:33747]
  1-(5Z,8Z,11Z,14Z-eicosatetraenoyl)-sn-glycerol + ATP = 1-(5Z,8Z,11Z,14Z-eicosatetraenoyl)-sn-glycero-3-phosphate + ADP + H(+) [RHEA:43328]
  1-(9Z-octadecenoyl)-sn-glycerol + ATP = 1-(9Z-octadecenoyl)-sn-glycero-3-phosphate + ADP + H(+) [RHEA:41079]
  a monoacylglycerol + ATP = a monoacyl-sn-glycero-3-phosphate + ADP + H(+) [RHEA:19293]
  1-hexadecanoyl-sn-glycerol + ATP = 1-hexadecanoyl-sn-glycero-3-phosphate + ADP + H(+) [RHEA:43308]
  N-(hexanoyl)sphing-4-enine + ATP = N-hexanoylsphing-4-enine 1-phosphate + ADP + H(+) [RHEA:43312]
  2-(5Z,8Z,11Z,14Z-eicosatetraenoyl)-glycerol + ATP = 2-(5Z,8Z,11Z,14Z-eicosatetraenoyl)-sn-glycero-3-phosphate + ADP + H(+) [RHEA:43316]
  a 2-acylglycerol + ATP = a 2-acyl-sn-glycerol 3-phosphate + ADP + H(+) [RHEA:39847]
Member: diacylglycerol kinase (ATP) (EC 2.7.1.107); acylglycerol kinase (EC 2.7.1.94); ceramide kinase (EC 2.7.1.138). Genes: mMyoMyo1_000443 (A0A7J7V1Y5)
  a 1,2-diacyl-sn-glycerol + ATP = a 1,2-diacyl-sn-glycero-3-phosphate + ADP + H(+) [RHEA:10272]
  1,2-di-(9Z-octadecenoyl)-sn-glycerol + ATP = 1,2-di-(9Z-octadecenoyl)-sn-glycero-3-phosphate + ADP + H(+) [RHEA:40327]
  a monoacylglycerol + ATP = a monoacyl-sn-glycero-3-phosphate + ADP + H(+) [RHEA:19293]
  1-hexadecanoyl-sn-glycerol + ATP = 1-hexadecanoyl-sn-glycero-3-phosphate + ADP + H(+) [RHEA:43308]
  N-(hexanoyl)sphing-4-enine + ATP = N-hexanoylsphing-4-enine 1-phosphate + ADP + H(+) [RHEA:43312]
  2-(5Z,8Z,11Z,14Z-eicosatetraenoyl)-glycerol + ATP = 2-(5Z,8Z,11Z,14Z-eicosatetraenoyl)-sn-glycero-3-phosphate + ADP + H(+) [RHEA:43316]
  1-(9Z-octadecenoyl)-sn-glycerol + ATP = 1-(9Z-octadecenoyl)-sn-glycero-3-phosphate + ADP + H(+) [RHEA:41079]
  a 1-acyl-sn-glycerol + ATP = a 1-acyl-sn-glycero-3-phosphate + ADP + H(+) [RHEA:33747]
  1-(5Z,8Z,11Z,14Z-eicosatetraenoyl)-sn-glycerol + ATP = 1-(5Z,8Z,11Z,14Z-eicosatetraenoyl)-sn-glycero-3-phosphate + ADP + H(+) [RHEA:43328]
  an N-acylsphing-4-enine + ATP = an N-acylsphing-4-enine 1-phosphate + ADP + H(+) [RHEA:17929]
  a 2-acylglycerol + ATP = a 2-acyl-sn-glycerol 3-phosphate + ADP + H(+) [RHEA:39847]
Member: diacylglycerol kinase (ATP) (EC 2.7.1.107); ceramide kinase (EC 2.7.1.138); acylglycerol kinase (EC 2.7.1.94). Genes: mMyoMyo1_000443 (A0A7J7V207)
  a 1,2-diacyl-sn-glycerol + ATP = a 1,2-diacyl-sn-glycero-3-phosphate + ADP + H(+) [RHEA:10272]
  1,2-di-(9Z-octadecenoyl)-sn-glycerol + ATP = 1,2-di-(9Z-octadecenoyl)-sn-glycero-3-phosphate + ADP + H(+) [RHEA:40327]
  a 2-acylglycerol + ATP = a 2-acyl-sn-glycerol 3-phosphate + ADP + H(+) [RHEA:39847]
  1-hexadecanoyl-sn-glycerol + ATP = 1-hexadecanoyl-sn-glycero-3-phosphate + ADP + H(+) [RHEA:43308]
  N-(hexanoyl)sphing-4-enine + ATP = N-hexanoylsphing-4-enine 1-phosphate + ADP + H(+) [RHEA:43312]
  2-(5Z,8Z,11Z,14Z-eicosatetraenoyl)-glycerol + ATP = 2-(5Z,8Z,11Z,14Z-eicosatetraenoyl)-sn-glycero-3-phosphate + ADP + H(+) [RHEA:43316]
  1-(9Z-octadecenoyl)-sn-glycerol + ATP = 1-(9Z-octadecenoyl)-sn-glycero-3-phosphate + ADP + H(+) [RHEA:41079]
  a 1-acyl-sn-glycerol + ATP = a 1-acyl-sn-glycero-3-phosphate + ADP + H(+) [RHEA:33747]
  1-(5Z,8Z,11Z,14Z-eicosatetraenoyl)-sn-glycerol + ATP = 1-(5Z,8Z,11Z,14Z-eicosatetraenoyl)-sn-glycero-3-phosphate + ADP + H(+) [RHEA:43328]
  an N-acylsphing-4-enine + ATP = an N-acylsphing-4-enine 1-phosphate + ADP + H(+) [RHEA:17929]
  a monoacylglycerol + ATP = a monoacyl-sn-glycero-3-phosphate + ADP + H(+) [RHEA:19293]
Member: diacylglycerol kinase (ATP) (EC 2.7.1.107). Genes: mMyoMyo1_003842 (A0A7J7V2G8), mMyoMyo1_003845 (A0A7J7VGV5)
  a 1,2-diacyl-sn-glycerol + ATP = a 1,2-diacyl-sn-glycero-3-phosphate + ADP + H(+) [RHEA:10272]
  1,2-di-(9Z-octadecenoyl)-sn-glycerol + ATP = 1,2-di-(9Z-octadecenoyl)-sn-glycero-3-phosphate + ADP + H(+) [RHEA:40327]
  1-octadecanoyl-2-(5Z,8Z,11Z,14Z-eicosatetraenoyl)-sn-glycerol + ATP = 1-octadecanoyl-2-(5Z,8Z,11Z,14Z-eicosatetraenoyl)-sn-glycero-3-phosphate + ADP + H(+) [RHEA:40323]
Member: diacylglycerol kinase (ATP) (EC 2.7.1.107). Genes: mMyoMyo1_003840 (A0A7J7ZUC9)
  a 1,2-diacyl-sn-glycerol + ATP = a 1,2-diacyl-sn-glycero-3-phosphate + ADP + H(+) [RHEA:10272]
  1,2-di-(9Z-octadecenoyl)-sn-glycerol + ATP = 1,2-di-(9Z-octadecenoyl)-sn-glycero-3-phosphate + ADP + H(+) [RHEA:40327]
  1-octadecanoyl-2-(5Z,8Z,11Z,14Z-eicosatetraenoyl)-sn-glycerol + ATP = 1-octadecanoyl-2-(5Z,8Z,11Z,14Z-eicosatetraenoyl)-sn-glycero-3-phosphate + ADP + H(+) [RHEA:40323]
  1,2-didecanoyl-sn-glycerol + ATP = 1,2-didecanoyl-sn-glycero-3-phosphate + ADP + H(+) [RHEA:43428]
Member: diacylglycerol kinase (ATP) (EC 2.7.1.107). Genes: mMyoMyo1_003837 (A0A7J7V2R8)
  a 1,2-diacyl-sn-glycerol + ATP = a 1,2-diacyl-sn-glycero-3-phosphate + ADP + H(+) [RHEA:10272]
  1,2-di-(9Z-octadecenoyl)-sn-glycerol + ATP = 1,2-di-(9Z-octadecenoyl)-sn-glycero-3-phosphate + ADP + H(+) [RHEA:40327]
  1-octadecanoyl-2-(5Z,8Z,11Z,14Z-eicosatetraenoyl)-sn-glycerol + ATP = 1-octadecanoyl-2-(5Z,8Z,11Z,14Z-eicosatetraenoyl)-sn-glycero-3-phosphate + ADP + H(+) [RHEA:40323]
  1,2-didecanoyl-sn-glycerol + ATP = 1,2-didecanoyl-sn-glycero-3-phosphate + ADP + H(+) [RHEA:43428]
  1-octadecanoyl-2-(9Z,12Z)-octadecadienoyl-sn-glycerol + ATP = 1-octadecanoyl-2-(9Z,12Z-octadecadienoyl)-sn-glycero-3-phosphate + ADP + H(+) [RHEA:40339]
Member: diacylglycerol kinase (ATP) (EC 2.7.1.107); alkylglycerol kinase (EC 2.7.1.93). Genes: mMyoMyo1_003836 (A0A7J7Z219)
  a 1,2-diacyl-sn-glycerol + ATP = a 1,2-diacyl-sn-glycero-3-phosphate + ADP + H(+) [RHEA:10272]
  1,2-di-(9Z-octadecenoyl)-sn-glycerol + ATP = 1,2-di-(9Z-octadecenoyl)-sn-glycero-3-phosphate + ADP + H(+) [RHEA:40327]
  1-octadecanoyl-2-(5Z,8Z,11Z,14Z-eicosatetraenoyl)-sn-glycerol + ATP = 1-octadecanoyl-2-(5Z,8Z,11Z,14Z-eicosatetraenoyl)-sn-glycero-3-phosphate + ADP + H(+) [RHEA:40323]
  1,2-didecanoyl-sn-glycerol + ATP = 1,2-didecanoyl-sn-glycero-3-phosphate + ADP + H(+) [RHEA:43428]
  1-O-hexadecyl-2-acetyl-sn-glycerol + ATP = 1-O-hexadecyl-2-acetyl-sn-glycero-3-phosphate + ADP + H(+) [RHEA:41676]
  1-O-alkyl-2-acyl-sn-glycerol + ATP = 1-O-alkyl-2-acyl-sn-glycero-3-phosphate + ADP + H(+) [RHEA:44072]
  1-O-hexadecyl-sn-glycerol + ATP = 1-O-hexadecyl-sn-glycero-3-phosphate + ADP + H(+) [RHEA:41672]
  a 1-O-alkyl-sn-glycerol + ATP = a 1-O-alkyl-sn-glycero-3-phosphate + ADP + H(+) [RHEA:16937]
  1-O-hexadecyl-2-(9Z-octadecenoyl)-sn-glycerol + ATP = 1-O-hexadecyl-2-(9Z-octadecenoyl)-sn-glycero-3-phosphate + ADP + H(+) [RHEA:40407]
  1-O-hexadecyl-2-(5Z,8Z,11Z,14Z-eicosatetraenoyl)-sn-glycerol + ATP = 1-O-hexadecyl-2-(5Z,8Z,11Z,14Z-eicosatetraenoyl)-sn-glycero-3-phosphate + ADP + H(+) [RHEA:40403]
  1-hexadecanoyl-2-(9Z-octadecenoyl)-sn-glycerol + ATP = 1-hexadecanoyl-2-(9Z-octadecenoyl)-sn-glycero-3-phosphate + ADP + H(+) [RHEA:43416]
  1,2-dihexadecanoyl-sn-glycerol + ATP = 1,2-dihexadecanoyl-sn-glycero-3-phosphate + ADP + H(+) [RHEA:63324]
  2-(9Z-octadecenoyl)-glycerol + ATP = 2-(9Z-octadecenoyl)-sn-glycero-3-phosphate + ADP + H(+) [RHEA:63328]
Member: diacylglycerol kinase (ATP) (EC 2.7.1.107); alkylglycerol kinase (EC 2.7.1.93). Genes: mMyoMyo1_003845 (A0A7J7VGY9)
  a 1,2-diacyl-sn-glycerol + ATP = a 1,2-diacyl-sn-glycero-3-phosphate + ADP + H(+) [RHEA:10272]
  1,2-di-(9Z-octadecenoyl)-sn-glycerol + ATP = 1,2-di-(9Z-octadecenoyl)-sn-glycero-3-phosphate + ADP + H(+) [RHEA:40327]
  1-octadecanoyl-2-(5Z,8Z,11Z,14Z-eicosatetraenoyl)-sn-glycerol + ATP = 1-octadecanoyl-2-(5Z,8Z,11Z,14Z-eicosatetraenoyl)-sn-glycero-3-phosphate + ADP + H(+) [RHEA:40323]
  1,2-didecanoyl-sn-glycerol + ATP = 1,2-didecanoyl-sn-glycero-3-phosphate + ADP + H(+) [RHEA:43428]
  1-O-alkyl-2-acyl-sn-glycerol + ATP = 1-O-alkyl-2-acyl-sn-glycero-3-phosphate + ADP + H(+) [RHEA:44072]
  a 1-O-alkyl-sn-glycerol + ATP = a 1-O-alkyl-sn-glycero-3-phosphate + ADP + H(+) [RHEA:16937]
  1-O-hexadecyl-sn-glycerol + ATP = 1-O-hexadecyl-sn-glycero-3-phosphate + ADP + H(+) [RHEA:41672]
  1-O-hexadecyl-2-acetyl-sn-glycerol + ATP = 1-O-hexadecyl-2-acetyl-sn-glycero-3-phosphate + ADP + H(+) [RHEA:41676]
  1-O-hexadecyl-2-(5Z,8Z,11Z,14Z-eicosatetraenoyl)-sn-glycerol + ATP = 1-O-hexadecyl-2-(5Z,8Z,11Z,14Z-eicosatetraenoyl)-sn-glycero-3-phosphate + ADP + H(+) [RHEA:40403]
  1-hexadecanoyl-2-(9Z-octadecenoyl)-sn-glycerol + ATP = 1-hexadecanoyl-2-(9Z-octadecenoyl)-sn-glycero-3-phosphate + ADP + H(+) [RHEA:43416]
  1-O-hexadecyl-2-(9Z-octadecenoyl)-sn-glycerol + ATP = 1-O-hexadecyl-2-(9Z-octadecenoyl)-sn-glycero-3-phosphate + ADP + H(+) [RHEA:40407]
  1-hexadecanoyl-2-(5Z,8Z,11Z,14Z-eicosatetraenoyl)-sn-glycerol + ATP = 1-hexadecanoyl-2-(5Z,8Z,11Z,14Z-eicosatetraenoyl)-sn-glycero-3-phosphate + ADP + H(+) [RHEA:40335]
  1,2-di-(5Z,8Z,11Z,14Z)-eicosatetraenoyl-sn-glycerol + ATP = 1,2-di-(5Z,8Z,11Z,14Z)-eicosatetraenoyl-sn-glycero-3-phosphate + ADP + H(+) [RHEA:40351]
  1-eicosanoyl-2-(5Z,8Z,11Z,14Z)-eicosatetraenoyl-sn-glycerol + ATP = 1-eicosanoyl-2-(5Z,8Z,11Z,14Z)-eicosatetraenoyl-sn-glycero-3-phosphate + ADP + H(+) [RHEA:40331]
  1-octadecanoyl-2-(9Z-octadecenoyl)-sn-glycerol + ATP = 1-octadecanoyl-2-(9Z-octadecenoyl)-sn-glycero-3-phosphate + ADP + H(+) [RHEA:43424]
  1-octadecanoyl-2-(4Z,7Z,10Z,13Z,16Z,19Z-docosahexaenoyl)-sn-glycerol + ATP = 1-octadecanoyl-2-(4Z,7Z,10Z,13Z,16Z,19Z-docosahexaenoyl)-sn-glycero-3-phosphate + ADP + H(+) [RHEA:40359]
  1,2-ditetradecanoyl-sn-glycerol + ATP = 1,2-ditetradecanoyl-sn-glycero-3-phosphate + ADP + H(+) [RHEA:43444]
  1-(9Z-octadecenoyl)-2-hexadecanoyl-sn-glycerol + ATP = 1-(9Z)-octadecenoyl-2-hexadecanoyl-sn-glycero-3-phosphate + ADP + H(+) [RHEA:43420]
Member: diacylglycerol kinase (ATP) (EC 2.7.1.107); alkylglycerol kinase (EC 2.7.1.93). Genes: mMyoMyo1_003836 (A0A7J7Z1M6)
  a 1,2-diacyl-sn-glycerol + ATP = a 1,2-diacyl-sn-glycero-3-phosphate + ADP + H(+) [RHEA:10272]
  1,2-di-(9Z-octadecenoyl)-sn-glycerol + ATP = 1,2-di-(9Z-octadecenoyl)-sn-glycero-3-phosphate + ADP + H(+) [RHEA:40327]
  1-octadecanoyl-2-(5Z,8Z,11Z,14Z-eicosatetraenoyl)-sn-glycerol + ATP = 1-octadecanoyl-2-(5Z,8Z,11Z,14Z-eicosatetraenoyl)-sn-glycero-3-phosphate + ADP + H(+) [RHEA:40323]
  1,2-didecanoyl-sn-glycerol + ATP = 1,2-didecanoyl-sn-glycero-3-phosphate + ADP + H(+) [RHEA:43428]
  1-O-alkyl-2-acyl-sn-glycerol + ATP = 1-O-alkyl-2-acyl-sn-glycero-3-phosphate + ADP + H(+) [RHEA:44072]
  a 1-O-alkyl-sn-glycerol + ATP = a 1-O-alkyl-sn-glycero-3-phosphate + ADP + H(+) [RHEA:16937]
  1-O-hexadecyl-2-acetyl-sn-glycerol + ATP = 1-O-hexadecyl-2-acetyl-sn-glycero-3-phosphate + ADP + H(+) [RHEA:41676]
  1-O-hexadecyl-sn-glycerol + ATP = 1-O-hexadecyl-sn-glycero-3-phosphate + ADP + H(+) [RHEA:41672]
  1-O-hexadecyl-2-(5Z,8Z,11Z,14Z-eicosatetraenoyl)-sn-glycerol + ATP = 1-O-hexadecyl-2-(5Z,8Z,11Z,14Z-eicosatetraenoyl)-sn-glycero-3-phosphate + ADP + H(+) [RHEA:40403]
  1-hexadecanoyl-2-(9Z-octadecenoyl)-sn-glycerol + ATP = 1-hexadecanoyl-2-(9Z-octadecenoyl)-sn-glycero-3-phosphate + ADP + H(+) [RHEA:43416]
  1-O-hexadecyl-2-(9Z-octadecenoyl)-sn-glycerol + ATP = 1-O-hexadecyl-2-(9Z-octadecenoyl)-sn-glycero-3-phosphate + ADP + H(+) [RHEA:40407]
  1,2-dihexadecanoyl-sn-glycerol + ATP = 1,2-dihexadecanoyl-sn-glycero-3-phosphate + ADP + H(+) [RHEA:63324]
  2-(9Z-octadecenoyl)-glycerol + ATP = 2-(9Z-octadecenoyl)-sn-glycero-3-phosphate + ADP + H(+) [RHEA:63328]
Member: diacylglycerol kinase (ATP) (EC 2.7.1.107); alkylglycerol kinase (EC 2.7.1.93). Genes: mMyoMyo1_003836 (A0A7J7Z248)
  a 1,2-diacyl-sn-glycerol + ATP = a 1,2-diacyl-sn-glycero-3-phosphate + ADP + H(+) [RHEA:10272]
  1,2-di-(9Z-octadecenoyl)-sn-glycerol + ATP = 1,2-di-(9Z-octadecenoyl)-sn-glycero-3-phosphate + ADP + H(+) [RHEA:40327]
  1-octadecanoyl-2-(5Z,8Z,11Z,14Z-eicosatetraenoyl)-sn-glycerol + ATP = 1-octadecanoyl-2-(5Z,8Z,11Z,14Z-eicosatetraenoyl)-sn-glycero-3-phosphate + ADP + H(+) [RHEA:40323]
  1,2-didecanoyl-sn-glycerol + ATP = 1,2-didecanoyl-sn-glycero-3-phosphate + ADP + H(+) [RHEA:43428]
  1-O-alkyl-2-acyl-sn-glycerol + ATP = 1-O-alkyl-2-acyl-sn-glycero-3-phosphate + ADP + H(+) [RHEA:44072]
  1-O-hexadecyl-2-acetyl-sn-glycerol + ATP = 1-O-hexadecyl-2-acetyl-sn-glycero-3-phosphate + ADP + H(+) [RHEA:41676]
  a 1-O-alkyl-sn-glycerol + ATP = a 1-O-alkyl-sn-glycero-3-phosphate + ADP + H(+) [RHEA:16937]
  1-O-hexadecyl-sn-glycerol + ATP = 1-O-hexadecyl-sn-glycero-3-phosphate + ADP + H(+) [RHEA:41672]
  1-O-hexadecyl-2-(9Z-octadecenoyl)-sn-glycerol + ATP = 1-O-hexadecyl-2-(9Z-octadecenoyl)-sn-glycero-3-phosphate + ADP + H(+) [RHEA:40407]
  1-O-hexadecyl-2-(5Z,8Z,11Z,14Z-eicosatetraenoyl)-sn-glycerol + ATP = 1-O-hexadecyl-2-(5Z,8Z,11Z,14Z-eicosatetraenoyl)-sn-glycero-3-phosphate + ADP + H(+) [RHEA:40403]
  1-hexadecanoyl-2-(9Z-octadecenoyl)-sn-glycerol + ATP = 1-hexadecanoyl-2-(9Z-octadecenoyl)-sn-glycero-3-phosphate + ADP + H(+) [RHEA:43416]
  1,2-dihexadecanoyl-sn-glycerol + ATP = 1,2-dihexadecanoyl-sn-glycero-3-phosphate + ADP + H(+) [RHEA:63324]
  2-(9Z-octadecenoyl)-glycerol + ATP = 2-(9Z-octadecenoyl)-sn-glycero-3-phosphate + ADP + H(+) [RHEA:63328]
Member: diacylglycerol kinase (ATP) (EC 2.7.1.107); alkylglycerol kinase (EC 2.7.1.93). Genes: mMyoMyo1_003844 (A0A7J8AJT7)
  a 1,2-diacyl-sn-glycerol + ATP = a 1,2-diacyl-sn-glycero-3-phosphate + ADP + H(+) [RHEA:10272]
  1,2-di-(9Z-octadecenoyl)-sn-glycerol + ATP = 1,2-di-(9Z-octadecenoyl)-sn-glycero-3-phosphate + ADP + H(+) [RHEA:40327]
  1-octadecanoyl-2-(5Z,8Z,11Z,14Z-eicosatetraenoyl)-sn-glycerol + ATP = 1-octadecanoyl-2-(5Z,8Z,11Z,14Z-eicosatetraenoyl)-sn-glycero-3-phosphate + ADP + H(+) [RHEA:40323]
  1-O-alkyl-2-acyl-sn-glycerol + ATP = 1-O-alkyl-2-acyl-sn-glycero-3-phosphate + ADP + H(+) [RHEA:44072]
  1-O-hexadecyl-sn-glycerol + ATP = 1-O-hexadecyl-sn-glycero-3-phosphate + ADP + H(+) [RHEA:41672]
  1-O-hexadecyl-2-acetyl-sn-glycerol + ATP = 1-O-hexadecyl-2-acetyl-sn-glycero-3-phosphate + ADP + H(+) [RHEA:41676]
  a 1-O-alkyl-sn-glycerol + ATP = a 1-O-alkyl-sn-glycero-3-phosphate + ADP + H(+) [RHEA:16937]
Member: retinol O-fatty-acyltransferase (EC 2.3.1.76); diacylglycerol O-acyltransferase (EC 2.3.1.20). Genes: mMyoMyo1_003831 (A0A7J7R420)
  hexadecane-1,2-diol + 2 hexadecanoyl-CoA = 1,2-O,O-dihexadecanoyl-1,2-hexadecanediol + 2 CoA [RHEA:38211]
  2,3-di-(9Z)-octadecenoyl-sn-glycerol + (9Z)-octadecenoyl-CoA = 1,2,3-tri-(9Z-octadecenoyl)-glycerol + CoA [RHEA:38439]
  1,2-di-(9Z-octadecenoyl)-sn-glycerol + hexadecanoyl-CoA = 1,2-di-(9Z)-octadecenoyl-3-hexadecanoyl-sn-glycerol + CoA [RHEA:38163]
  all-trans-retinol + an acyl-CoA = an all-trans-retinyl ester + CoA [RHEA:11488]
  1-O-(9Z-octadecyl)-3-(9Z-octadecenoyl)-glycerol + (9Z)-octadecenoyl-CoA = 1-O-(9Z-octadecenyl)-2,3-di-(9Z-octadecenoyl)glycerol + CoA [RHEA:55344]
  1,3-di-(9Z-octadecenoyl)-glycerol + (9Z)-octadecenoyl-CoA = 1,2,3-tri-(9Z-octadecenoyl)-glycerol + CoA [RHEA:38435]
  1,2-di-(9Z-octadecenoyl)-sn-glycerol + (9Z)-octadecenoyl-CoA = 1,2,3-tri-(9Z-octadecenoyl)-glycerol + CoA [RHEA:38219]
  all-trans-retinol + hexadecanoyl-CoA = all-trans-retinyl hexadecanoate + CoA [RHEA:38175]
  1,2-di-(9Z-octadecenoyl)-glycerol + (9Z)-octadecenoate + H(+) = 1,2,3-tri-(9Z-octadecenoyl)-glycerol + H2O [RHEA:38379]
  2-(9Z-octadecenoyl)-glycerol + hexadecanoyl-CoA = 1-hexadecanoyl-2-(9Z-octadecenoyl)-sn-glycerol + CoA [RHEA:38071]
  1-O-(9Z-octadecenyl)-glycerol + (9Z)-octadecenoyl-CoA = 1-O-(9Z-octadecyl)-3-(9Z-octadecenoyl)-glycerol + CoA [RHEA:55340]
  1-octadecanoyl-2-(5Z,8Z,11Z,14Z-eicosatetraenoyl)-sn-glycerol + (9Z)-octadecenoyl-CoA = 1-octadecanoyl-2-(5Z,8Z,11Z,14Z)-eicosatetraenoyl-3-(9Z)-octadecenoyl-sn-glycerol + CoA [RHEA:38307]
  an acyl-CoA + a 1,2-diacyl-sn-glycerol = a triacyl-sn-glycerol + CoA [RHEA:10868]
  hexadecane-1,2-diol + hexadecanoyl-CoA = 2-hydroxyhexadecyl hexadecanoate + CoA [RHEA:38171]
  hexadecan-1-ol + hexadecanoyl-CoA = hexadecyl hexadecanoate + CoA [RHEA:38167]
  2-(9Z-octadecenoyl)-glycerol + (9Z)-octadecenoyl-CoA = 1,2-di-(9Z-octadecenoyl)-sn-glycerol + CoA [RHEA:37911]
  1-(9Z-octadecenoyl)-glycerol + (9Z)-octadecenoyl-CoA = 1,2-di-(9Z-octadecenoyl)-glycerol + CoA [RHEA:37915]
  13-cis-retinol + hexadecanoyl-CoA = 13-cis-retinyl hexadecanoate + CoA [RHEA:55296]
Member. Genes: mMyoMyo1_003839 (A0A7J7T497)
  1,2-di-(9Z-octadecenoyl)-sn-glycerol + ATP = 1,2-di-(9Z-octadecenoyl)-sn-glycero-3-phosphate + ADP + H(+) [RHEA:40327]
Member: diacylglycerol kinase (ATP) (EC 2.7.1.107). Genes: mMyoMyo1_003838 (A0A7J7WG73), mMyoMyo1_003844 (A0A7J8AJR8)
  1,2-di-(9Z-octadecenoyl)-sn-glycerol + ATP = 1,2-di-(9Z-octadecenoyl)-sn-glycero-3-phosphate + ADP + H(+) [RHEA:40327]
  a 1,2-diacyl-sn-glycerol + ATP = a 1,2-diacyl-sn-glycero-3-phosphate + ADP + H(+) [RHEA:10272]
Member: diacylglycerol kinase (ATP) (EC 2.7.1.107); acylglycerol kinase (EC 2.7.1.94); ceramide kinase (EC 2.7.1.138). Genes: mMyoMyo1_000443 (A0A7J7V203)
  1,2-di-(9Z-octadecenoyl)-sn-glycerol + ATP = 1,2-di-(9Z-octadecenoyl)-sn-glycero-3-phosphate + ADP + H(+) [RHEA:40327]
  a 1,2-diacyl-sn-glycerol + ATP = a 1,2-diacyl-sn-glycero-3-phosphate + ADP + H(+) [RHEA:10272]
  a monoacylglycerol + ATP = a monoacyl-sn-glycero-3-phosphate + ADP + H(+) [RHEA:19293]
  an N-acylsphing-4-enine + ATP = an N-acylsphing-4-enine 1-phosphate + ADP + H(+) [RHEA:17929]
  1-(9Z-octadecenoyl)-sn-glycerol + ATP = 1-(9Z-octadecenoyl)-sn-glycero-3-phosphate + ADP + H(+) [RHEA:41079]
  1-hexadecanoyl-sn-glycerol + ATP = 1-hexadecanoyl-sn-glycero-3-phosphate + ADP + H(+) [RHEA:43308]
  N-(hexanoyl)sphing-4-enine + ATP = N-hexanoylsphing-4-enine 1-phosphate + ADP + H(+) [RHEA:43312]
  2-(5Z,8Z,11Z,14Z-eicosatetraenoyl)-glycerol + ATP = 2-(5Z,8Z,11Z,14Z-eicosatetraenoyl)-sn-glycero-3-phosphate + ADP + H(+) [RHEA:43316]
  a 2-acylglycerol + ATP = a 2-acyl-sn-glycerol 3-phosphate + ADP + H(+) [RHEA:39847]
  a 1-acyl-sn-glycerol + ATP = a 1-acyl-sn-glycero-3-phosphate + ADP + H(+) [RHEA:33747]
  1-(5Z,8Z,11Z,14Z-eicosatetraenoyl)-sn-glycerol + ATP = 1-(5Z,8Z,11Z,14Z-eicosatetraenoyl)-sn-glycero-3-phosphate + ADP + H(+) [RHEA:43328]
Member: diacylglycerol kinase (ATP) (EC 2.7.1.107). Genes: mMyoMyo1_003842 (A0A7J7V300)
  1,2-di-(9Z-octadecenoyl)-sn-glycerol + ATP = 1,2-di-(9Z-octadecenoyl)-sn-glycero-3-phosphate + ADP + H(+) [RHEA:40327]
  a 1,2-diacyl-sn-glycerol + ATP = a 1,2-diacyl-sn-glycero-3-phosphate + ADP + H(+) [RHEA:10272]
  1-octadecanoyl-2-(5Z,8Z,11Z,14Z-eicosatetraenoyl)-sn-glycerol + ATP = 1-octadecanoyl-2-(5Z,8Z,11Z,14Z-eicosatetraenoyl)-sn-glycero-3-phosphate + ADP + H(+) [RHEA:40323]
Member: diacylglycerol kinase (ATP) (EC 2.7.1.107). Genes: mMyoMyo1_003842 (A0A7J7V2I4)
  1,2-di-(9Z-octadecenoyl)-sn-glycerol + ATP = 1,2-di-(9Z-octadecenoyl)-sn-glycero-3-phosphate + ADP + H(+) [RHEA:40327]
  a 1,2-diacyl-sn-glycerol + ATP = a 1,2-diacyl-sn-glycero-3-phosphate + ADP + H(+) [RHEA:10272]
  1-octadecanoyl-2-(5Z,8Z,11Z,14Z-eicosatetraenoyl)-sn-glycerol + ATP = 1-octadecanoyl-2-(5Z,8Z,11Z,14Z-eicosatetraenoyl)-sn-glycero-3-phosphate + ADP + H(+) [RHEA:40323]
  1-octadecanoyl-2-(9Z,12Z)-octadecadienoyl-sn-glycerol + ATP = 1-octadecanoyl-2-(9Z,12Z-octadecadienoyl)-sn-glycero-3-phosphate + ADP + H(+) [RHEA:40339]
Member: diacylglycerol kinase (ATP) (EC 2.7.1.107). Genes: mMyoMyo1_003840 (A0A7J7ZTU2)
  1,2-di-(9Z-octadecenoyl)-sn-glycerol + ATP = 1,2-di-(9Z-octadecenoyl)-sn-glycero-3-phosphate + ADP + H(+) [RHEA:40327]
  a 1,2-diacyl-sn-glycerol + ATP = a 1,2-diacyl-sn-glycero-3-phosphate + ADP + H(+) [RHEA:10272]
  1-octadecanoyl-2-(5Z,8Z,11Z,14Z-eicosatetraenoyl)-sn-glycerol + ATP = 1-octadecanoyl-2-(5Z,8Z,11Z,14Z-eicosatetraenoyl)-sn-glycero-3-phosphate + ADP + H(+) [RHEA:40323]
  1,2-didecanoyl-sn-glycerol + ATP = 1,2-didecanoyl-sn-glycero-3-phosphate + ADP + H(+) [RHEA:43428]
Member: diacylglycerol kinase (ATP) (EC 2.7.1.107); alkylglycerol kinase (EC 2.7.1.93). Genes: mMyoMyo1_003836 (A0A7J7Z399)
  1,2-di-(9Z-octadecenoyl)-sn-glycerol + ATP = 1,2-di-(9Z-octadecenoyl)-sn-glycero-3-phosphate + ADP + H(+) [RHEA:40327]
  a 1,2-diacyl-sn-glycerol + ATP = a 1,2-diacyl-sn-glycero-3-phosphate + ADP + H(+) [RHEA:10272]
  1-octadecanoyl-2-(5Z,8Z,11Z,14Z-eicosatetraenoyl)-sn-glycerol + ATP = 1-octadecanoyl-2-(5Z,8Z,11Z,14Z-eicosatetraenoyl)-sn-glycero-3-phosphate + ADP + H(+) [RHEA:40323]
  1,2-didecanoyl-sn-glycerol + ATP = 1,2-didecanoyl-sn-glycero-3-phosphate + ADP + H(+) [RHEA:43428]
  a 1-O-alkyl-sn-glycerol + ATP = a 1-O-alkyl-sn-glycero-3-phosphate + ADP + H(+) [RHEA:16937]
  1-O-alkyl-2-acyl-sn-glycerol + ATP = 1-O-alkyl-2-acyl-sn-glycero-3-phosphate + ADP + H(+) [RHEA:44072]
  1-O-hexadecyl-2-acetyl-sn-glycerol + ATP = 1-O-hexadecyl-2-acetyl-sn-glycero-3-phosphate + ADP + H(+) [RHEA:41676]
  1-O-hexadecyl-sn-glycerol + ATP = 1-O-hexadecyl-sn-glycero-3-phosphate + ADP + H(+) [RHEA:41672]
  1-O-hexadecyl-2-(5Z,8Z,11Z,14Z-eicosatetraenoyl)-sn-glycerol + ATP = 1-O-hexadecyl-2-(5Z,8Z,11Z,14Z-eicosatetraenoyl)-sn-glycero-3-phosphate + ADP + H(+) [RHEA:40403]
  1-hexadecanoyl-2-(9Z-octadecenoyl)-sn-glycerol + ATP = 1-hexadecanoyl-2-(9Z-octadecenoyl)-sn-glycero-3-phosphate + ADP + H(+) [RHEA:43416]
  1-O-hexadecyl-2-(9Z-octadecenoyl)-sn-glycerol + ATP = 1-O-hexadecyl-2-(9Z-octadecenoyl)-sn-glycero-3-phosphate + ADP + H(+) [RHEA:40407]
  1,2-dihexadecanoyl-sn-glycerol + ATP = 1,2-dihexadecanoyl-sn-glycero-3-phosphate + ADP + H(+) [RHEA:63324]
  2-(9Z-octadecenoyl)-glycerol + ATP = 2-(9Z-octadecenoyl)-sn-glycero-3-phosphate + ADP + H(+) [RHEA:63328]
Member: diacylglycerol kinase (ATP) (EC 2.7.1.107). Genes: mMyoMyo1_003837 (A0A7J7V2N3), mMyoMyo1_003840 (A0A7J7ZVI4)
  1,2-di-(9Z-octadecenoyl)-sn-glycerol + ATP = 1,2-di-(9Z-octadecenoyl)-sn-glycero-3-phosphate + ADP + H(+) [RHEA:40327]
  a 1,2-diacyl-sn-glycerol + ATP = a 1,2-diacyl-sn-glycero-3-phosphate + ADP + H(+) [RHEA:10272]
  1-octadecanoyl-2-(5Z,8Z,11Z,14Z-eicosatetraenoyl)-sn-glycerol + ATP = 1-octadecanoyl-2-(5Z,8Z,11Z,14Z-eicosatetraenoyl)-sn-glycero-3-phosphate + ADP + H(+) [RHEA:40323]
  1,2-didecanoyl-sn-glycerol + ATP = 1,2-didecanoyl-sn-glycero-3-phosphate + ADP + H(+) [RHEA:43428]
  1-octadecanoyl-2-(9Z,12Z)-octadecadienoyl-sn-glycerol + ATP = 1-octadecanoyl-2-(9Z,12Z-octadecadienoyl)-sn-glycero-3-phosphate + ADP + H(+) [RHEA:40339]
Member: diacylglycerol kinase (ATP) (EC 2.7.1.107); alkylglycerol kinase (EC 2.7.1.93). Genes: mMyoMyo1_003845 (A0A7J7VGP9)
  1,2-di-(9Z-octadecenoyl)-sn-glycerol + ATP = 1,2-di-(9Z-octadecenoyl)-sn-glycero-3-phosphate + ADP + H(+) [RHEA:40327]
  a 1,2-diacyl-sn-glycerol + ATP = a 1,2-diacyl-sn-glycero-3-phosphate + ADP + H(+) [RHEA:10272]
  1-octadecanoyl-2-(5Z,8Z,11Z,14Z-eicosatetraenoyl)-sn-glycerol + ATP = 1-octadecanoyl-2-(5Z,8Z,11Z,14Z-eicosatetraenoyl)-sn-glycero-3-phosphate + ADP + H(+) [RHEA:40323]
  1,2-didecanoyl-sn-glycerol + ATP = 1,2-didecanoyl-sn-glycero-3-phosphate + ADP + H(+) [RHEA:43428]
  1-O-hexadecyl-sn-glycerol + ATP = 1-O-hexadecyl-sn-glycero-3-phosphate + ADP + H(+) [RHEA:41672]
  a 1-O-alkyl-sn-glycerol + ATP = a 1-O-alkyl-sn-glycero-3-phosphate + ADP + H(+) [RHEA:16937]
  1-O-alkyl-2-acyl-sn-glycerol + ATP = 1-O-alkyl-2-acyl-sn-glycero-3-phosphate + ADP + H(+) [RHEA:44072]
  1-O-hexadecyl-2-acetyl-sn-glycerol + ATP = 1-O-hexadecyl-2-acetyl-sn-glycero-3-phosphate + ADP + H(+) [RHEA:41676]
  1-O-hexadecyl-2-(9Z-octadecenoyl)-sn-glycerol + ATP = 1-O-hexadecyl-2-(9Z-octadecenoyl)-sn-glycero-3-phosphate + ADP + H(+) [RHEA:40407]
  1-O-hexadecyl-2-(5Z,8Z,11Z,14Z-eicosatetraenoyl)-sn-glycerol + ATP = 1-O-hexadecyl-2-(5Z,8Z,11Z,14Z-eicosatetraenoyl)-sn-glycero-3-phosphate + ADP + H(+) [RHEA:40403]
  1-hexadecanoyl-2-(9Z-octadecenoyl)-sn-glycerol + ATP = 1-hexadecanoyl-2-(9Z-octadecenoyl)-sn-glycero-3-phosphate + ADP + H(+) [RHEA:43416]
  1-hexadecanoyl-2-(5Z,8Z,11Z,14Z-eicosatetraenoyl)-sn-glycerol + ATP = 1-hexadecanoyl-2-(5Z,8Z,11Z,14Z-eicosatetraenoyl)-sn-glycero-3-phosphate + ADP + H(+) [RHEA:40335]
  1,2-di-(5Z,8Z,11Z,14Z)-eicosatetraenoyl-sn-glycerol + ATP = 1,2-di-(5Z,8Z,11Z,14Z)-eicosatetraenoyl-sn-glycero-3-phosphate + ADP + H(+) [RHEA:40351]
  1-eicosanoyl-2-(5Z,8Z,11Z,14Z)-eicosatetraenoyl-sn-glycerol + ATP = 1-eicosanoyl-2-(5Z,8Z,11Z,14Z)-eicosatetraenoyl-sn-glycero-3-phosphate + ADP + H(+) [RHEA:40331]
  1-octadecanoyl-2-(9Z-octadecenoyl)-sn-glycerol + ATP = 1-octadecanoyl-2-(9Z-octadecenoyl)-sn-glycero-3-phosphate + ADP + H(+) [RHEA:43424]
  1-(9Z-octadecenoyl)-2-hexadecanoyl-sn-glycerol + ATP = 1-(9Z)-octadecenoyl-2-hexadecanoyl-sn-glycero-3-phosphate + ADP + H(+) [RHEA:43420]
  1-octadecanoyl-2-(4Z,7Z,10Z,13Z,16Z,19Z-docosahexaenoyl)-sn-glycerol + ATP = 1-octadecanoyl-2-(4Z,7Z,10Z,13Z,16Z,19Z-docosahexaenoyl)-sn-glycero-3-phosphate + ADP + H(+) [RHEA:40359]
  1,2-ditetradecanoyl-sn-glycerol + ATP = 1,2-ditetradecanoyl-sn-glycero-3-phosphate + ADP + H(+) [RHEA:43444]
Member: diacylglycerol kinase (ATP) (EC 2.7.1.107); alkylglycerol kinase (EC 2.7.1.93). Genes: mMyoMyo1_003845 (A0A7J7VH79)
  1,2-di-(9Z-octadecenoyl)-sn-glycerol + ATP = 1,2-di-(9Z-octadecenoyl)-sn-glycero-3-phosphate + ADP + H(+) [RHEA:40327]
  a 1,2-diacyl-sn-glycerol + ATP = a 1,2-diacyl-sn-glycero-3-phosphate + ADP + H(+) [RHEA:10272]
  1-octadecanoyl-2-(5Z,8Z,11Z,14Z-eicosatetraenoyl)-sn-glycerol + ATP = 1-octadecanoyl-2-(5Z,8Z,11Z,14Z-eicosatetraenoyl)-sn-glycero-3-phosphate + ADP + H(+) [RHEA:40323]
  1,2-didecanoyl-sn-glycerol + ATP = 1,2-didecanoyl-sn-glycero-3-phosphate + ADP + H(+) [RHEA:43428]
  1-O-hexadecyl-sn-glycerol + ATP = 1-O-hexadecyl-sn-glycero-3-phosphate + ADP + H(+) [RHEA:41672]
  1-O-hexadecyl-2-acetyl-sn-glycerol + ATP = 1-O-hexadecyl-2-acetyl-sn-glycero-3-phosphate + ADP + H(+) [RHEA:41676]
  a 1-O-alkyl-sn-glycerol + ATP = a 1-O-alkyl-sn-glycero-3-phosphate + ADP + H(+) [RHEA:16937]
  1-O-alkyl-2-acyl-sn-glycerol + ATP = 1-O-alkyl-2-acyl-sn-glycero-3-phosphate + ADP + H(+) [RHEA:44072]
  1-O-hexadecyl-2-(9Z-octadecenoyl)-sn-glycerol + ATP = 1-O-hexadecyl-2-(9Z-octadecenoyl)-sn-glycero-3-phosphate + ADP + H(+) [RHEA:40407]
  1-O-hexadecyl-2-(5Z,8Z,11Z,14Z-eicosatetraenoyl)-sn-glycerol + ATP = 1-O-hexadecyl-2-(5Z,8Z,11Z,14Z-eicosatetraenoyl)-sn-glycero-3-phosphate + ADP + H(+) [RHEA:40403]
  1-hexadecanoyl-2-(9Z-octadecenoyl)-sn-glycerol + ATP = 1-hexadecanoyl-2-(9Z-octadecenoyl)-sn-glycero-3-phosphate + ADP + H(+) [RHEA:43416]
  1,2-di-(5Z,8Z,11Z,14Z)-eicosatetraenoyl-sn-glycerol + ATP = 1,2-di-(5Z,8Z,11Z,14Z)-eicosatetraenoyl-sn-glycero-3-phosphate + ADP + H(+) [RHEA:40351]
  1-eicosanoyl-2-(5Z,8Z,11Z,14Z)-eicosatetraenoyl-sn-glycerol + ATP = 1-eicosanoyl-2-(5Z,8Z,11Z,14Z)-eicosatetraenoyl-sn-glycero-3-phosphate + ADP + H(+) [RHEA:40331]
  1-hexadecanoyl-2-(5Z,8Z,11Z,14Z-eicosatetraenoyl)-sn-glycerol + ATP = 1-hexadecanoyl-2-(5Z,8Z,11Z,14Z-eicosatetraenoyl)-sn-glycero-3-phosphate + ADP + H(+) [RHEA:40335]
  1,2-ditetradecanoyl-sn-glycerol + ATP = 1,2-ditetradecanoyl-sn-glycero-3-phosphate + ADP + H(+) [RHEA:43444]
  1-octadecanoyl-2-(9Z-octadecenoyl)-sn-glycerol + ATP = 1-octadecanoyl-2-(9Z-octadecenoyl)-sn-glycero-3-phosphate + ADP + H(+) [RHEA:43424]
  1-octadecanoyl-2-(4Z,7Z,10Z,13Z,16Z,19Z-docosahexaenoyl)-sn-glycerol + ATP = 1-octadecanoyl-2-(4Z,7Z,10Z,13Z,16Z,19Z-docosahexaenoyl)-sn-glycero-3-phosphate + ADP + H(+) [RHEA:40359]
  1-(9Z-octadecenoyl)-2-hexadecanoyl-sn-glycerol + ATP = 1-(9Z)-octadecenoyl-2-hexadecanoyl-sn-glycero-3-phosphate + ADP + H(+) [RHEA:43420]
Member: diacylglycerol kinase (ATP) (EC 2.7.1.107); alkylglycerol kinase (EC 2.7.1.93). Genes: mMyoMyo1_003845 (A0A7J7VGV0)
  1,2-di-(9Z-octadecenoyl)-sn-glycerol + ATP = 1,2-di-(9Z-octadecenoyl)-sn-glycero-3-phosphate + ADP + H(+) [RHEA:40327]
  a 1,2-diacyl-sn-glycerol + ATP = a 1,2-diacyl-sn-glycero-3-phosphate + ADP + H(+) [RHEA:10272]
  1-octadecanoyl-2-(5Z,8Z,11Z,14Z-eicosatetraenoyl)-sn-glycerol + ATP = 1-octadecanoyl-2-(5Z,8Z,11Z,14Z-eicosatetraenoyl)-sn-glycero-3-phosphate + ADP + H(+) [RHEA:40323]
  1,2-didecanoyl-sn-glycerol + ATP = 1,2-didecanoyl-sn-glycero-3-phosphate + ADP + H(+) [RHEA:43428]
  1-O-hexadecyl-sn-glycerol + ATP = 1-O-hexadecyl-sn-glycero-3-phosphate + ADP + H(+) [RHEA:41672]
  1-O-alkyl-2-acyl-sn-glycerol + ATP = 1-O-alkyl-2-acyl-sn-glycero-3-phosphate + ADP + H(+) [RHEA:44072]
  1-O-hexadecyl-2-acetyl-sn-glycerol + ATP = 1-O-hexadecyl-2-acetyl-sn-glycero-3-phosphate + ADP + H(+) [RHEA:41676]
  a 1-O-alkyl-sn-glycerol + ATP = a 1-O-alkyl-sn-glycero-3-phosphate + ADP + H(+) [RHEA:16937]
  1-O-hexadecyl-2-(9Z-octadecenoyl)-sn-glycerol + ATP = 1-O-hexadecyl-2-(9Z-octadecenoyl)-sn-glycero-3-phosphate + ADP + H(+) [RHEA:40407]
  1-O-hexadecyl-2-(5Z,8Z,11Z,14Z-eicosatetraenoyl)-sn-glycerol + ATP = 1-O-hexadecyl-2-(5Z,8Z,11Z,14Z-eicosatetraenoyl)-sn-glycero-3-phosphate + ADP + H(+) [RHEA:40403]
  1-hexadecanoyl-2-(9Z-octadecenoyl)-sn-glycerol + ATP = 1-hexadecanoyl-2-(9Z-octadecenoyl)-sn-glycero-3-phosphate + ADP + H(+) [RHEA:43416]
  1-eicosanoyl-2-(5Z,8Z,11Z,14Z)-eicosatetraenoyl-sn-glycerol + ATP = 1-eicosanoyl-2-(5Z,8Z,11Z,14Z)-eicosatetraenoyl-sn-glycero-3-phosphate + ADP + H(+) [RHEA:40331]
  1,2-di-(5Z,8Z,11Z,14Z)-eicosatetraenoyl-sn-glycerol + ATP = 1,2-di-(5Z,8Z,11Z,14Z)-eicosatetraenoyl-sn-glycero-3-phosphate + ADP + H(+) [RHEA:40351]
  1-hexadecanoyl-2-(5Z,8Z,11Z,14Z-eicosatetraenoyl)-sn-glycerol + ATP = 1-hexadecanoyl-2-(5Z,8Z,11Z,14Z-eicosatetraenoyl)-sn-glycero-3-phosphate + ADP + H(+) [RHEA:40335]
  1,2-ditetradecanoyl-sn-glycerol + ATP = 1,2-ditetradecanoyl-sn-glycero-3-phosphate + ADP + H(+) [RHEA:43444]
  1-(9Z-octadecenoyl)-2-hexadecanoyl-sn-glycerol + ATP = 1-(9Z)-octadecenoyl-2-hexadecanoyl-sn-glycero-3-phosphate + ADP + H(+) [RHEA:43420]
  1-octadecanoyl-2-(9Z-octadecenoyl)-sn-glycerol + ATP = 1-octadecanoyl-2-(9Z-octadecenoyl)-sn-glycero-3-phosphate + ADP + H(+) [RHEA:43424]
  1-octadecanoyl-2-(4Z,7Z,10Z,13Z,16Z,19Z-docosahexaenoyl)-sn-glycerol + ATP = 1-octadecanoyl-2-(4Z,7Z,10Z,13Z,16Z,19Z-docosahexaenoyl)-sn-glycero-3-phosphate + ADP + H(+) [RHEA:40359]
Member: diacylglycerol kinase (ATP) (EC 2.7.1.107); alkylglycerol kinase (EC 2.7.1.93). Genes: mMyoMyo1_003845 (A0A7J7VH95)
  1,2-di-(9Z-octadecenoyl)-sn-glycerol + ATP = 1,2-di-(9Z-octadecenoyl)-sn-glycero-3-phosphate + ADP + H(+) [RHEA:40327]
  a 1,2-diacyl-sn-glycerol + ATP = a 1,2-diacyl-sn-glycero-3-phosphate + ADP + H(+) [RHEA:10272]
  1-octadecanoyl-2-(5Z,8Z,11Z,14Z-eicosatetraenoyl)-sn-glycerol + ATP = 1-octadecanoyl-2-(5Z,8Z,11Z,14Z-eicosatetraenoyl)-sn-glycero-3-phosphate + ADP + H(+) [RHEA:40323]
  1,2-didecanoyl-sn-glycerol + ATP = 1,2-didecanoyl-sn-glycero-3-phosphate + ADP + H(+) [RHEA:43428]
  1-O-alkyl-2-acyl-sn-glycerol + ATP = 1-O-alkyl-2-acyl-sn-glycero-3-phosphate + ADP + H(+) [RHEA:44072]
  a 1-O-alkyl-sn-glycerol + ATP = a 1-O-alkyl-sn-glycero-3-phosphate + ADP + H(+) [RHEA:16937]
  1-O-hexadecyl-sn-glycerol + ATP = 1-O-hexadecyl-sn-glycero-3-phosphate + ADP + H(+) [RHEA:41672]
  1-O-hexadecyl-2-acetyl-sn-glycerol + ATP = 1-O-hexadecyl-2-acetyl-sn-glycero-3-phosphate + ADP + H(+) [RHEA:41676]
  1-O-hexadecyl-2-(5Z,8Z,11Z,14Z-eicosatetraenoyl)-sn-glycerol + ATP = 1-O-hexadecyl-2-(5Z,8Z,11Z,14Z-eicosatetraenoyl)-sn-glycero-3-phosphate + ADP + H(+) [RHEA:40403]
  1-hexadecanoyl-2-(9Z-octadecenoyl)-sn-glycerol + ATP = 1-hexadecanoyl-2-(9Z-octadecenoyl)-sn-glycero-3-phosphate + ADP + H(+) [RHEA:43416]
  1-O-hexadecyl-2-(9Z-octadecenoyl)-sn-glycerol + ATP = 1-O-hexadecyl-2-(9Z-octadecenoyl)-sn-glycero-3-phosphate + ADP + H(+) [RHEA:40407]
  1,2-di-(5Z,8Z,11Z,14Z)-eicosatetraenoyl-sn-glycerol + ATP = 1,2-di-(5Z,8Z,11Z,14Z)-eicosatetraenoyl-sn-glycero-3-phosphate + ADP + H(+) [RHEA:40351]
  1-hexadecanoyl-2-(5Z,8Z,11Z,14Z-eicosatetraenoyl)-sn-glycerol + ATP = 1-hexadecanoyl-2-(5Z,8Z,11Z,14Z-eicosatetraenoyl)-sn-glycero-3-phosphate + ADP + H(+) [RHEA:40335]
  1-eicosanoyl-2-(5Z,8Z,11Z,14Z)-eicosatetraenoyl-sn-glycerol + ATP = 1-eicosanoyl-2-(5Z,8Z,11Z,14Z)-eicosatetraenoyl-sn-glycero-3-phosphate + ADP + H(+) [RHEA:40331]
  1-octadecanoyl-2-(9Z-octadecenoyl)-sn-glycerol + ATP = 1-octadecanoyl-2-(9Z-octadecenoyl)-sn-glycero-3-phosphate + ADP + H(+) [RHEA:43424]
  1-octadecanoyl-2-(4Z,7Z,10Z,13Z,16Z,19Z-docosahexaenoyl)-sn-glycerol + ATP = 1-octadecanoyl-2-(4Z,7Z,10Z,13Z,16Z,19Z-docosahexaenoyl)-sn-glycero-3-phosphate + ADP + H(+) [RHEA:40359]
  1-(9Z-octadecenoyl)-2-hexadecanoyl-sn-glycerol + ATP = 1-(9Z)-octadecenoyl-2-hexadecanoyl-sn-glycero-3-phosphate + ADP + H(+) [RHEA:43420]
  1,2-ditetradecanoyl-sn-glycerol + ATP = 1,2-ditetradecanoyl-sn-glycero-3-phosphate + ADP + H(+) [RHEA:43444]
Member: diacylglycerol kinase (ATP) (EC 2.7.1.107). Genes: mMyoMyo1_003839 (A0A7J7T437)
  1,2-di-(9Z-octadecenoyl)-sn-glycerol + ATP = 1,2-di-(9Z-octadecenoyl)-sn-glycero-3-phosphate + ADP + H(+) [RHEA:40327]
  a 1,2-diacyl-sn-glycerol + ATP = a 1,2-diacyl-sn-glycero-3-phosphate + ADP + H(+) [RHEA:10272]
  1-octadecanoyl-2-(9Z,12Z)-octadecadienoyl-sn-glycerol + ATP = 1-octadecanoyl-2-(9Z,12Z-octadecadienoyl)-sn-glycero-3-phosphate + ADP + H(+) [RHEA:40339]
  1-hexadecanoyl-2-(5Z,8Z,11Z,14Z-eicosatetraenoyl)-sn-glycerol + ATP = 1-hexadecanoyl-2-(5Z,8Z,11Z,14Z-eicosatetraenoyl)-sn-glycero-3-phosphate + ADP + H(+) [RHEA:40335]
  1-eicosanoyl-2-(5Z,8Z,11Z,14Z)-eicosatetraenoyl-sn-glycerol + ATP = 1-eicosanoyl-2-(5Z,8Z,11Z,14Z)-eicosatetraenoyl-sn-glycero-3-phosphate + ADP + H(+) [RHEA:40331]
  1,2-di-(5Z,8Z,11Z,14Z)-eicosatetraenoyl-sn-glycerol + ATP = 1,2-di-(5Z,8Z,11Z,14Z)-eicosatetraenoyl-sn-glycero-3-phosphate + ADP + H(+) [RHEA:40351]
  1,2-di-(9Z,12Z-octadecadienoyl)-sn-glycerol + ATP = 1,2-di-(9Z,12Z-octadecadienoyl)-sn-glycero-3-phosphate + ADP + H(+) [RHEA:40355]
Member: diacylglycerol kinase (ATP) (EC 2.7.1.107); acylglycerol kinase (EC 2.7.1.94); ceramide kinase (EC 2.7.1.138). Genes: mMyoMyo1_000443 (A0A7J7V2A8)
  1,2-di-(9Z-octadecenoyl)-sn-glycerol + ATP = 1,2-di-(9Z-octadecenoyl)-sn-glycero-3-phosphate + ADP + H(+) [RHEA:40327]
  a 1,2-diacyl-sn-glycerol + ATP = a 1,2-diacyl-sn-glycero-3-phosphate + ADP + H(+) [RHEA:10272]
  1-(9Z-octadecenoyl)-sn-glycerol + ATP = 1-(9Z-octadecenoyl)-sn-glycero-3-phosphate + ADP + H(+) [RHEA:41079]
  a monoacylglycerol + ATP = a monoacyl-sn-glycero-3-phosphate + ADP + H(+) [RHEA:19293]
  1-hexadecanoyl-sn-glycerol + ATP = 1-hexadecanoyl-sn-glycero-3-phosphate + ADP + H(+) [RHEA:43308]
  N-(hexanoyl)sphing-4-enine + ATP = N-hexanoylsphing-4-enine 1-phosphate + ADP + H(+) [RHEA:43312]
  2-(5Z,8Z,11Z,14Z-eicosatetraenoyl)-glycerol + ATP = 2-(5Z,8Z,11Z,14Z-eicosatetraenoyl)-sn-glycero-3-phosphate + ADP + H(+) [RHEA:43316]
  a 2-acylglycerol + ATP = a 2-acyl-sn-glycerol 3-phosphate + ADP + H(+) [RHEA:39847]
  an N-acylsphing-4-enine + ATP = an N-acylsphing-4-enine 1-phosphate + ADP + H(+) [RHEA:17929]
  a 1-acyl-sn-glycerol + ATP = a 1-acyl-sn-glycero-3-phosphate + ADP + H(+) [RHEA:33747]
  1-(5Z,8Z,11Z,14Z-eicosatetraenoyl)-sn-glycerol + ATP = 1-(5Z,8Z,11Z,14Z-eicosatetraenoyl)-sn-glycero-3-phosphate + ADP + H(+) [RHEA:43328]
Member: diacylglycerol O-acyltransferase (EC 2.3.1.20); retinol O-fatty-acyltransferase (EC 2.3.1.76). Genes: mMyoMyo1_003831 (A0A7J7R3H1)
  1-O-(9Z-octadecyl)-3-(9Z-octadecenoyl)-glycerol + (9Z)-octadecenoyl-CoA = 1-O-(9Z-octadecenyl)-2,3-di-(9Z-octadecenoyl)glycerol + CoA [RHEA:55344]
  all-trans-retinol + hexadecanoyl-CoA = all-trans-retinyl hexadecanoate + CoA [RHEA:38175]
  1-octadecanoyl-2-(5Z,8Z,11Z,14Z-eicosatetraenoyl)-sn-glycerol + (9Z)-octadecenoyl-CoA = 1-octadecanoyl-2-(5Z,8Z,11Z,14Z)-eicosatetraenoyl-3-(9Z)-octadecenoyl-sn-glycerol + CoA [RHEA:38307]
  2,3-di-(9Z)-octadecenoyl-sn-glycerol + (9Z)-octadecenoyl-CoA = 1,2,3-tri-(9Z-octadecenoyl)-glycerol + CoA [RHEA:38439]
  1,3-di-(9Z-octadecenoyl)-glycerol + (9Z)-octadecenoyl-CoA = 1,2,3-tri-(9Z-octadecenoyl)-glycerol + CoA [RHEA:38435]
  hexadecane-1,2-diol + 2 hexadecanoyl-CoA = 1,2-O,O-dihexadecanoyl-1,2-hexadecanediol + 2 CoA [RHEA:38211]
  13-cis-retinol + hexadecanoyl-CoA = 13-cis-retinyl hexadecanoate + CoA [RHEA:55296]
  1,2-di-(9Z-octadecenoyl)-sn-glycerol + hexadecanoyl-CoA = 1,2-di-(9Z)-octadecenoyl-3-hexadecanoyl-sn-glycerol + CoA [RHEA:38163]
  1,2-di-(9Z-octadecenoyl)-glycerol + (9Z)-octadecenoate + H(+) = 1,2,3-tri-(9Z-octadecenoyl)-glycerol + H2O [RHEA:38379]
  an acyl-CoA + a 1,2-diacyl-sn-glycerol = a triacyl-sn-glycerol + CoA [RHEA:10868]
  hexadecan-1-ol + hexadecanoyl-CoA = hexadecyl hexadecanoate + CoA [RHEA:38167]
  2-(9Z-octadecenoyl)-glycerol + (9Z)-octadecenoyl-CoA = 1,2-di-(9Z-octadecenoyl)-sn-glycerol + CoA [RHEA:37911]
  1-(9Z-octadecenoyl)-glycerol + (9Z)-octadecenoyl-CoA = 1,2-di-(9Z-octadecenoyl)-glycerol + CoA [RHEA:37915]
  2-(9Z-octadecenoyl)-glycerol + hexadecanoyl-CoA = 1-hexadecanoyl-2-(9Z-octadecenoyl)-sn-glycerol + CoA [RHEA:38071]
  all-trans-retinol + an acyl-CoA = an all-trans-retinyl ester + CoA [RHEA:11488]
  hexadecane-1,2-diol + hexadecanoyl-CoA = 2-hydroxyhexadecyl hexadecanoate + CoA [RHEA:38171]
  1-O-(9Z-octadecenyl)-glycerol + (9Z)-octadecenoyl-CoA = 1-O-(9Z-octadecyl)-3-(9Z-octadecenoyl)-glycerol + CoA [RHEA:55340]
  1,2-di-(9Z-octadecenoyl)-sn-glycerol + (9Z)-octadecenoyl-CoA = 1,2,3-tri-(9Z-octadecenoyl)-glycerol + CoA [RHEA:38219]
